Organism: Methylorubrum salsuginis. Proteins placed by automatic annotation (unreviewed entries).

Member: 4-hydroxybenzoate polyprenyltransferase (EC 2.5.1.39). Genes: ubiA (SAMN04488125_10619, A0A1I4DJH0)
  all-trans-octaprenyl diphosphate + 4-hydroxybenzoate = 4-hydroxy-3-(all-trans-octaprenyl)benzoate + diphosphate [RHEA:27782]
Member: 2-methoxy-6-polyprenyl-1,4-benzoquinol methylase (EC 2.1.1.201); demethylmenaquinone methyltransferase (EC 2.1.1.163). Genes: ubiE (SAMN04488125_10122, A0A1I3Y394)
  a 2-methoxy-6-(all-trans-polyprenyl)benzene-1,4-diol + S-adenosyl-L-methionine = a 5-methoxy-2-methyl-3-(all-trans-polyprenyl)benzene-1,4-diol + S-adenosyl-L-homocysteine + H(+) [RHEA:28286]
  a 2-demethylmenaquinol + S-adenosyl-L-methionine = a menaquinol + S-adenosyl-L-homocysteine + H(+) [RHEA:42640]
Member: 3-demethylubiquinol 3-O-methyltransferase (EC 2.1.1.64); 2-polyprenyl-6-hydroxyphenol methylase (EC 2.1.1.222). Genes: ubiG (SAMN04488125_106117, A0A1I4DQA3)
  a 3-demethylubiquinol + S-adenosyl-L-methionine = a ubiquinol + S-adenosyl-L-homocysteine + H(+) [RHEA:44380]
  a 3-(all-trans-polyprenyl)benzene-1,2-diol + S-adenosyl-L-methionine = a 2-methoxy-6-(all-trans-polyprenyl)phenol + S-adenosyl-L-homocysteine + H(+) [RHEA:31411]
Other members. Genes: SAMN04488125_10121 (A0A1I3Y375), SAMN04488125_101236 (A0A1I3YIX5), SAMN04488125_102365 (A0A1I4AEP8)

Pathway: ubiquinone biosynthesis (cofactor biosynthesis) in Methylorubrum salsuginis.
